Ligand: FLRT3
Organism: Callithrix jacchus

Receptors in cell-cell communication lists:
1. ADGRL1: listed by ConnectomeDB2025; inferred from the human pair; PMID 22405201, 24273166, 30477585
2. ADGRL3: listed by ConnectomeDB2025; inferred from the human pair; PMID 22405201, 30477585, 36746957
3. FLRT3: listed by ConnectomeDB2025; inferred from the human pair; PMID 16440004, 25374360
4. UNC5B: listed by ConnectomeDB2025; inferred from the human pair; PMID 21673655, 26633812
5. UNC5C: listed by ConnectomeDB2025; inferred from the human pair; PMID 26633812
6. UNC5D: listed by ConnectomeDB2025; inferred from the human pair; PMID 21673655, 26633812